Akkermansia muciniphila YL44
============================

Carbohydrate-active enzymes of this genome, by CAZy family (locus or protein name [GenBank protein]).
Taxonomy ID: 239935
Lineage: cellular organisms; Bacteria; Pseudomonadati; PVC group; Verrucomicrobiota; Verrucomicrobiia; Verrucomicrobiales; Akkermansiaceae; Akkermansia
Glycoside Hydrolases (GH) in 67 proteins; GlycosylTransferases (GT) in 53 proteins; Polysaccharide Lyases (PL) in 2 proteins; Carbohydrate Esterases (CE) in 4 proteins; Carbohydrate-Binding Modules (CBM) in 6 proteins

GH2
  A4V05_03895 [ANU60645.1]
  A4V05_03890 [ANU60644.1]
  A4V05_03900 [ANU60646.1]
  A4V05_11720 [ANU62048.1]
  A4V05_08705 [ANU61492.1]
  A4V05_09955 [ANU61728.1]
GH3
  A4V05_06480 [ANU61102.1]
GH13
  A4V05_04580 [ANU60767.1]
  A4V05_03780 (fragment) [QQR33711.1]
  A4V05_04890 [ANU60822.1]
GH16
  A4V05_06475 [ANU61101.1]
  A4V05_12020 [ANU62095.1]
  A4V05_10965 [ANU61912.2]
GH18
  A4V05_06785 [ANU61157.1]
GH19
  EVC07_121 [QIG74149.1]
  EVB97_344 [QIG72882.1]
  EVC02_048 [QIG73269.1]
GH20
  A4V05_05465 [ANU60922.1]
  A4V05_03910 [ANU60648.1]
  A4V05_05925 [ANU61001.1]
  A4V05_05930 [ANU61002.1]
  A4V05_11985 [ANU62089.1]
  A4V05_06650 [ANU61132.1]
  A4V05_09210 [ANU61589.1]
  A4V05_06710 [ANU61144.1]
  A4V05_09065 [ANU61563.1]
  A4V05_00715 [ANU60083.2]
  A4V05_04910 [ANU60826.2]
GH24
  EVC03_035 [QIG73343.1]
  EVB99_096 [QIG73087.1]
  EVC05_020 [QIG73712.1]
GH27
  A4V05_01595 [QQR33337.1]
GH29
  A4V05_07100 [ANU61215.1]
  A4V05_11870 [ANU62068.1]
  A4V05_09185 [ANU61586.1]
GH31
  A4V05_05205 [ANU60878.1]
GH31+CBM32
  A4V05_00595 [ANU60059.1]
GH33
  A4V05_05020 [QQR33925.1]
  A4V05_10420 [QQR32753.1]
GH35
  A4V05_11215 [QQR34379.1]
GH35+CBM32
  A4V05_03995 [ANU60662.1]
GH36
  A4V05_11915 [ANU62077.1]
  A4V05_08260 [ANU61419.1]
  A4V05_09820 [ANU61704.2]
GH43
  A4V05_10825 [ANU61887.1]
  A4V05_10830 [ANU61888.1]
GH57
  A4V05_05195 [ANU60876.1]
GH63
  A4V05_02005 [ANU60305.1]
GH77
  A4V05_03690 [ANU60608.1]
GH84
  A4V05_09275 [ANU61601.1]
  A4V05_07355 [ANU61257.1]
GH89
  A4V05_07400 [ANU61265.1]
  A4V05_01795 [ANU60270.2]
GH95
  A4V05_01180 [ANU60164.1]
  A4V05_08075 [ANU61387.1]
GH97
  A4V05_02610 [ANU60415.1]
GH105
  A4V05_11955 [ANU62084.1]
GH109
  A4V05_00140 [ANU59980.1]
  A4V05_07135 [ANU61220.1]
GH110
  A4V05_02860 [ANU60454.1]
GH177
  A4V05_01745 [ANU60265.1]
GH181
  A4V05_03295 [ANU60534.1]
GHnc
  ADH72_04760 [ASB35049.1]
  EVC01_011 [QIG73175.1]
  EVC00_011 [QIG73117.1]
GT2
  A4V05_00265 [ANU60005.1]
  A4V05_00240 [ANU60000.1]
  A4V05_03480 [ANU60566.1]
  A4V05_04655 [ANU60778.1]
  A4V05_03485 [ANU60567.1]
  A4V05_00250 [ANU60002.1]
  A4V05_00920 [ANU60120.1]
  A4V05_10495 [ANU61825.1]
  A4V05_09725 [ANU61688.1]
  A4V05_06385 [ANU61084.1]
  A4V05_11125 [ANU61942.1]
  A4V05_06375 [ANU61082.1]
  A4V05_06315 [ANU61070.1]
  A4V05_11140 [ANU61944.1]
  A4V05_06380 [ANU61083.1]
  A4V05_10500 [ANU61826.1]
GT4
  A4V05_05200 [ANU60877.1]
  A4V05_02520 [ANU60400.1]
  A4V05_00960 [ANU60127.1]
  A4V05_06350 [ANU61077.1]
  A4V05_06325 [ANU61072.1]
  A4V05_11155 [ANU61947.1]
  A4V05_06355 [ANU61078.1]
  A4V05_06360 [ANU61079.1]
  A4V05_06320 [ANU61071.1]
  A4V05_09440 [ANU61634.2]
  A4V05_06330 [ANU61073.2]
GT8
  A4V05_10505 [ANU61827.1]
  A4V05_11120 [ANU61941.2]
  A4V05_00230 [ANU59998.2]
GT9
  A4V05_11130 [ANU61943.1]
GT10
  A4V05_11160 [ANU61948.1]
GT11
  A4V05_01285 [ANU60182.1]
  A4V05_00245 [ANU60001.2]
GT19
  A4V05_06115 [QQR34121.1]
GT26
  A4V05_12040 [ANU62099.1]
GT28
  A4V05_00420 [ANU60031.1]
  A4V05_10625 [ANU61849.1]
GT30
  A4V05_09600 [ANU61663.1]
GT32
  A4V05_04550 [ANU60761.1]
  A4V05_01290 [ANU60183.2]
GT35
  A4V05_08370 [ANU61437.1]
GT51
  A4V05_01905 [ANU60288.1]
  A4V05_06575 [QQR34203.1]
  A4V05_08030 [QQR32332.1]
GT119
  I5Q85_09055 [QQR32788.1]
GTnc
  A4V05_11170 [ANU61950.1]
  A4V05_10525 [ANU61831.1]
  A4V05_06345 [ANU61076.1]
  I5Q85_11395 [QQR33215.1]
  I5Q85_09425 [QQR32857.1]
  I5Q85_00185 [QQR33276.1]
  I5Q85_08955 [QQR32769.1]
PL38
  A4V05_11260 [ANU61961.1]
  ADH72_06995 [ASB35452.1]
CE4
  A4V05_03050 [ANU60490.1]
CE9
  A4V05_00280 [ANU60008.1]
CE11
  A4V05_05435 [ANU60916.1]
CE20
  A4V05_09500 [ANU61646.1]
CBM32+GH123
  A4V05_11605 [ANU62025.1]
CBM50
  A4V05_11705 [ANU62045.2]
CBM51
  A4V05_02710 [ANU60430.2]
CBM51+GH110
  A4V05_09635 [ANU61670.1]